# Base excision repair - Croceibacterium atlanticum
KEGG pathway aay03410
Organism: Croceibacterium atlanticum (Prokaryotes > Bacteria > Alphaproteobacteria > Croceibacterium)
Projected from a reference pathway through KEGG orthologs, so not all of it need apply to this organism.
Class: Genetic Information Processing > Replication and repair

Base excision repair (BER) is the predominant DNA damage repair pathway for the processing of small base lesions, derived from oxidation and alkylation damages. BER is normally defined as DNA repair initiated by lesion-specific DNA glycosylases and completed by either of the two sub-pathways: short-patch BER where only one nucleotide is replaced and long-patch BER where 2-13 nucleotides are replaced. Each sub-pathway of BER relies on the formation of protein complexes that assemble at the site of the DNA lesion and facilitate repair in a coordinated fashion. This process of complex formation appears to provide an increase in specificity and efficiency to the BER pathway, thereby facilitating the maintenance of genome integrity by preventing the accumulation of highly toxic repair intermediates.

## Genes
  nth (WYH_01655): Endonuclease III [K10773; EC 3.2.2.-, 4.2.99.18]
  ung (WYH_02111): Uracil-DNA glycosylase [K03648; EC 3.2.2.27]
  mutY (WYH_01239): A/G-specific adenine glycosylase [K03575; EC 3.2.2.31]
  mutM (WYH_01648): Formamidopyrimidine-DNA glycosylase [K10563; EC 3.2.2.23, 4.2.99.18]
  alkA (WYH_01358): DNA-3-methyladenine glycosylase 2 [K01247; EC 3.2.2.21]
  WYH_00676: Uracil DNA glycosylase superfamily protein [K21929; EC 3.2.2.27]
  xthA_2 (WYH_02289): Exodeoxyribonuclease III [K01142; EC 3.1.11.2]
  xthA_1 (WYH_02087): Exodeoxyribonuclease III [K01142; EC 3.1.11.2]
  polA (WYH_02620): DNA polymerase I [K02335; EC 2.7.7.7]
  recJ (WYH_00389): Single-stranded-DNA-specific exonuclease RecJ [K07462; EC 3.1.-.-]
  ligA_1 (WYH_00258): DNA ligase [K01972; EC 6.5.1.2]
